Gut microbiome atlas model msp_0433, a genome-scale metabolic model of unclassified Lachnospiraceae (metagenomic species pangenome msp_0433): subsystems with one or two reactions
The model file names no subsystems; reactions are grouped by the subsystem or pathway that their identifiers have in BiGG, VMH, KEGG or MetaCyc, so a group may be only a fragment of its pathway.

1. Pyrophosphate phosphohydrolase, EC 3.6.1.1
   H2O + PPi -> 2 Phosphate + 2 H+  (cytosol)
Subsystem: (aminomethyl)phosphonate degradation

1. N-(6-Aminohexanoyl)-6-aminohexanoate amidohydrolase, EC 3.5.1.46
   H2O + N-(6-Aminohexanoyl)-6-aminohexanoate <-> 2 Epsilcapramine  (cytosol)
Subsystem: nylon-6 oligomer degradation

1. (3S)-Citryl-CoA oxaloacetate-lyase, EC 4.1.3.34
   Acetyl-CoA + Oxaloacetate -> (3S)-Citryl-CoA  (cytosol)
Subsystem: Carbon fixation pathways in prokaryotes

1. (S)-3-Hydroxy-3-methylglutaryl-CoA acetoacetate-lyase, EC 4.1.3.4
   HMG-CoA <-> Acetyl-CoA + Acetoacetate  (cytosol)
2. Succinyl-CoA:3-oxo-acid CoA-transferase, EC 2.8.3.5
   Succinyl-CoA + Acetoacetate <-> Succinate + Acetoacetyl-CoA  (cytosol)
Subsystem: Synthesis and degradation of ketone bodies

1. GTP 7,8-8,9-dihydrolase, EC 3.5.4.16
   H2O + GTP -> Formate + H+ + 7,8-Dihydroneopterin 3'-triphosphate  (cytosol)
Subsystem: superpathway of chorismate metabolism

1. O-Acetyl-L-homoserine acetate-lyase (adding methanethiol), EC 2.5.1.49, 4.2.99.10
   MTTL + O-Acetyl-L-homoserine -> Acetate + L-Methionine + H+  (cytosol)
Subsystem: S-methyl-5-thio-alpha-D-ribose 1-phosphate degradation II

1. Propanoate:CoA ligase (AMP-forming), EC 6.2.1.17, 6.2.1.1
   ATP + CoA + H+ + Propionate -> PPi + AMP + Propionyl-CoA  (cytosol)
Subsystem: beta-alanine biosynthesis II

1. Choline sulfate sulfohydrolase, EC 3.1.6.6
   H2O + Choline sulfate -> Sulfate + H+ + Choline  (cytosol)
Subsystem: choline-O-sulfate degradation

1. D-Fructose 6-phosphate:D-glyceraldehyde-3-phosphate glycolaldehyde, EC 2.2.1.1
   D-fructose-6-phosphate + Glyceraldehyde3-phosphate <-> D-Xylulose5-phosphate + D-Erythrose4-phosphate  (cytosol)
2. Sedoheptulose 1,7-bisphosphate D-glyceraldehyde-3-phosphate-lyase, EC 4.1.2.13
   Sedoheptulose 1,7-bisphosphate <-> Glycerone-phosphate + D-Erythrose4-phosphate  (cytosol)
Subsystem: Carbon fixation in photosynthetic organisms

1. Palmitoyl-CoA hydrolase, EC 3.1.2.2, 3.1.2.22
   H2O + Palmitoyl-CoA -> CoA + H+ + Palmitate  (cytosol)
Subsystem: Fatty acid elongation

1. 4-hydroxybenzaldehyde:NAD+ oxidoreductase, EC 1.2.1.28, 1.2.1.64, 1.2.1.67
   H2O + NAD + p-Hydroxybenzaldehyde -> NADH + 2 H+ + 4-Hydroxybenzoate  (cytosol)
Subsystem: Toluene degradation

1. 2,3-dihydro-2,3-dihydroxybenzoate:NAD+ oxidoreductase, EC 1.3.1.28
   NAD + 2,3-Dihydroxy-2,3-dihydrobenzoate -> NADH + H+ + 2,3-Dihydroxybenzoate  (cytosol)
Subsystem: Biosynthesis of siderophore group nonribosomal peptides

1. UDP galactose:undecaprenyl-phosphate galactose phosphotransferase, EC 2.7.8.6
   UDP-galactose + Undecaprenylphosphate <-> UMP + alpha-D-Galactosyl-diphosphoundecaprenol  (cytosol)
Subsystem: succinoglycan biosynthesis

1. D-Gluconate:NAD+ 5-oxidoreductase, EC 1.1.1.69
   NADH + H+ + 5-Dehydrogluconate -> NAD + GLCN  (cytosol)
2. D-Gluconate:NADP+ 5-oxidoreductase, EC 1.1.1.69
   NADPH + H+ + 5-Dehydrogluconate -> NADP + GLCN  (cytosol)
Subsystem: L-idonate degradation

1. ATP:Sedoheptulose 7-phosphate 1-phosphotransferase, EC 2.7.1.11
   ATP + Sedoheptulose7-phosphate -> ADP + Sedoheptulose 1,7-bisphosphate  (cytosol)
Subsystem: sedoheptulose bisphosphate bypass

1. L-Aspartate-4-semialdehyde hydro-lyase (adding pyruvate and, EC 4.2.1.52
   Pyruvate + L-Aspartate4-semialdehyde -> 2 H2O + H+ + Dihydrodipicolinate  (cytosol)
Subsystem: L-lysine biosynthesis I

1. D-Ornithine:oxygen oxidoreductase (deaminating), EC 1.4.3.3
   H2O + O2 + D-Ornithine -> NH3 + H2O2 + 2-Oxo-5-aminovalerate  (cytosol)
2. D-Arginine:oxygen oxidoreductase (deaminating), EC 1.4.3.3
   H2O + O2 + D-Arginine -> NH3 + H2O2 + 2-Oxo-5-guanidinopentanoate  (cytosol)
Subsystem: D-Arginine and D-ornithine metabolism

1. pseudotropine:NADP+ 3-oxidoreductase, EC 1.1.1.206, 1.1.1.236
   NADPH + H+ + Tropinone -> NADP + Tropine  (cytosol)
Subsystem: Tropane, piperidine and pyridine alkaloid biosynthesis

1. (R)-Propane-1,2-diol:NAD+ oxidoreductase, EC 1.1.1.77
   NADH + H+ + D-Lactaldehyde -> NAD + (R)-1,2-Propanediol  (cytosol)
Subsystem: methylglyoxal degradation VI

1. O3-Acetyl-L-serine acetate-lyase (adding hydrogen sulfide), EC 2.5.1.47
   O-Acetyl-L-serine + Selenide <-> Acetate + H+ + Selenocysteine  (cytosol)
Subsystem: superpathway of seleno-compound metabolism

1. epsilon-Caprolactone lactonohydrolase, EC 3.1.1.17
   H2O + 2-Oxepanone -> H+ + 6-Hydroxyhexanoate  (cytosol)
Subsystem: Caprolactam degradation

1. (5-Glutamyl)-peptide:amino-acid 5-glutamyltransferase, EC 2.3.2.2
   H2O + Leukotriene C4 <-> L-Glutamate + LTD4  (cytosol)
Subsystem: arachidonate metabolites biosynthesis

1. dTDP-4-amino-4,6-dideoxy-D-galactose:2-oxoglutarate aminotransferase, EC 2.6.1.59, 2.6.1.33
   2-Oxoglutarate + dTDP-4-amino-4,6-dideoxy-D-galactose -> L-Glutamate + dTDP-4-oxo-6-deoxy-D-glucose  (cytosol)
Subsystem: enterobacterial common antigen biosynthesis

1. 3-Ketolactose galactohydrolase, EC 3.2.1.23
   H2O + 3-Ketolactose -> beta-D-Glucose + 3-Keto-beta-D-galactose  (cytosol)
Subsystem: lactose degradation II

1. beta-D-Glucosyl-2-coumarinate glucohydrolase, EC 3.2.1.21
   H2O + beta-D-Glucosyl-2-coumarinate -> D-Glucose + 2-Coumarinate  (cytosol)
2. S-adenosyl-L-methionine:caffeoyl-CoA 3-O-methyltransferase, EC 2.1.1.104
   S-Adenosyl-L-methionine + 5-Hydroxyferuloyl-CoA <-> S-Adenosyl-homocysteine + H+ + Sinapoyl-CoA  (cytosol)
Subsystem: Phenylpropanoid biosynthesis

1. UDP-N-acetyl-D-mannosamine:N-acetyl-beta-D-, EC 2.4.1.187
   UDP-N-acetyl-D-mannosamine + Undecaprenyl diphospho N-acetyl-glucosamine <-> UDP + N-Acetyl-beta-D-mannosaminyl-1,4-N-acetyl-D- glucosaminyldiphosphoundecaprenol  (cytosol)
Subsystem: poly(ribitol phosphate) wall teichoic acid biosynthesis I (B. subtilis)

1. FMNH2:NAD+ oxidoreductase, EC 1.5.1.29
   NADH + FMN + H+ -> NAD + FMNH2  (cytosol)
2. FMNH2:NADP+ oxidoreductase, EC 1.5.1.29
   NADPH + FMN + H+ -> NADP + FMNH2  (cytosol)
Subsystem: Butirosin and neomycin biosynthesis

1. Aldehyde:NAD+ oxidoreductase, EC 1.2.1.3
   H2O + NAD + Perillaldehyde -> NADH + 2 H+ + Perillic acid  (cytosol)
2. 4-isopropenyl-7-methyloxepan-2-one lactonohydrolase, EC 3.1.1.83
   H2O + (4S,7R)-4-Isopropenyl-7-methyl-2-oxo-oxepanone -> (3S)-6-Hydroxy-3-isopropenyl-heptanoate  (cytosol)
Subsystem: Limonene and pinene degradation

1. vestitone:NADP+ oxidoreductase, EC 1.3.1.45
   NADPH + H+ + 2'-Hydroformononetin <-> NADP + Vestitone  (cytosol)
Subsystem: Isoflavonoid biosynthesis

1. sedoheptulose-7-phosphate:D-glyceraldehyde-3-phosphate, EC 2.2.1.1
   ribose-5-phosphate + Aminofructose 6-phosphate -> Sedoheptulose7-phosphate + Iminoerythrose 4-phosphate  (cytosol)
Subsystem: Biosynthesis of ansamycins

1. rxn04480
   H+ + Pyridoxamine phosphate + dTDP 1-ester with (6R)-5,6-dihydro-4-hydroxy-6-methyl-5-oxo-2H-pyran <-> Pyridoxal phosphate + dTDP-3-amino-2,3,6-trideoxy-D-threo-hexopyranos-4-ulose  (cytosol)
2. rxn04476
   S-Adenosyl-L-methionine + dTDP-3-amino-2,3,6-trideoxy-D-threo-hexopyranos-4-ulose -> S-Adenosyl-homocysteine + H+ + dTDP-3-amino-2,3,6-trideoxy-C-methyl-D-erythro-hexopyranos-4-ulose  (cytosol)
Subsystem: Biosynthesis of vancomycin group antibiotics

1. alcohol:NAD+ oxidoreductase, EC 1.1.1.1
   NADH + H+ + 1-Naphthaldehyde -> NAD + 1-Naphthalenemethanol  (cytosol)
2. alcohol:NAD+ oxidoreductase, EC 1.1.1.1
   NADH + H+ + 2-Naphthaldehyde -> NAD + (2-Naphthyl)methanol  (cytosol)
Subsystem: Naphthalene degradation

1. rxn04865, EC 1.1.1.271
   GDP-4-dehydro-D-rhamnose <-> GDP-4-keto-6-L-deoxygalactose  (cytosol)
Subsystem: colanic acid building blocks biosynthesis

1. cephalosporin C:oxygen oxidoreductase (deaminating), EC 1.4.3.3
   H2O + O2 + Cephalosporin C -> NH3 + H2O2 + 7-(5-Carboxyl-5-oxopentanyl)aminocephalosporinate  (cytosol)
2. Penicillin hydrolase, EC 3.5.2.6
   H2O + Penam -> H+ + Penicilloic acid  (cytosol)
Subsystem: Penicillin and cephalosporin biosynthesis

1. fatty-acid--CoA ligase (tetradecanoate), EC 6.2.1.3
   ATP + CoA + H+ + Myristic acid -> PPi + AMP + Myristoyl-CoA  (cytosol)
Subsystem: long-chain fatty acid activation

1. GDPmannose:dolichyl-phosphate O-beta-D-mannosyltransferase, EC 2.4.1.83
   GDP-mannose + Dolichyl phosphate <-> GDP + Dolichyl phosphate D-mannose  (cytosol)
Subsystem: N-Glycan biosynthesis

1. S-(5-deoxy-D-ribos-5-yl)-L-homocysteine homocysteine-lyase, EC 4.4.1.21
   S-Ribosylhomocysteine -> Homocysteine + 4-5-dihydroxy-2-3-pentanedione  (cytosol)
Subsystem: S-adenosyl-L-methionine cycle I

1. Acetyl-CoA:1-alkyl-sn-glycero-3-phosphate 2-O-acetyltransferase, EC 2.3.1.51
   Acyl-CoA + 1-Alkyl-sn-glycero-3-phosphate -> CoA + 2-Acyl-1-alkyl-sn-glycero-3-phosphate  (cytosol)
Subsystem: Ether lipid metabolism

1. D-Galactosyl-N-acetyl-D-galactosaminyl-(N-acetylneuraminyl)-D-, EC 3.2.1.23
   H2O + GM1 -> Galactose + GM2  (cytosol)
2. N-Acetyl-D-galactosaminyl-(N-acetylneuraminyl)-D-galactosyl-D-, EC 3.2.1.52
   H2O + GM2 -> N-Acetyl-D-chondrosamine + GM3  (cytosol)
Subsystem: Glycosphingolipid biosynthesis - ganglio series

1. rxn07456, EC 6.3.5.5
   2 ATP + NH3 + H2CO3 -> 2 ADP + Phosphate + H+ + Carbamoylphosphate  (cytosol)
Subsystem: UREA CYCLE

1. acyl-[acyl-carrier-protein] synthetase  (n-C18:0), EC 6.2.1.20
   ATP + H+ + ocdca + ACP <-> PPi + AMP + Octadecanoyl-ACP  (cytosol)
Subsystem: heptadecane biosynthesis

1. acyl-[acyl-carrier-protein] synthetase  (n-C10:0), EC 6.2.1.20
   ATP + H+ + Decanoate + ACP <-> PPi + AMP + Decanoyl-ACP  (cytosol)
Subsystem: 9-decynoate biosynthesis

1. enoyl-[acyl-carrier-protein] reductase (NADH) (n-C16:0), EC 1.3.1.9
   NADH + H+ + (2E)-Hexadecenoyl-[acp] -> NAD + Palmitoyl-ACP  (cytosol)
Subsystem: superpathway of fatty acid biosynthesis II (plant)

1. enoyl-[acyl-carrier-protein] reductase (NADPH) (n-C16:0), EC 1.3.1.10
   NADPH + H+ + (2E)-Hexadecenoyl-[acp] -> NADP + Palmitoyl-ACP  (cytosol)
Subsystem: palmitate biosynthesis I (animals and fungi)

1. ketol-acid reductoisomerase (2-Acetolactate), EC 1.1.1.86
   NADPH + H+ + 2-Aceto-2-hydroxybutanoate -> NADP + 2,3-Dihydroxy-3-methylvalerate  (cytosol)
Subsystem: superpathway of branched chain amino acid biosynthesis

1. stearoyl-glycerol-3-phosphate O-acyltransferase, EC 2.3.1.15
   Glycerol-3-phosphate + strcoa -> CoA + 1-octadecanoyl-sn-glycerol 3-phosphate  (cytosol)
Subsystem: superpathway of phospholipid biosynthesis I (bacteria)

1. beta-D-glucuronoside glucuronosohydrolase, EC 3.2.1.31
   H2O + Luteolin 7-O-[beta-D-glucuronosyl-(1->2)-beta-D-glucuronide]-4'-O-beta-D- glucuronide -> Glucuronate + Luteolin 7-O-beta-D-diglucuronide  (cytosol)
Subsystem: Flavone and flavonol biosynthesis

1. aldophosphamide:glutathione R-transferase, EC 2.5.1.18
   GSH + Aldophosphamide <-> H2O + 4-Glutathionyl cyclophosphamide  (cytosol)
Subsystem: Drug metabolism - cytochrome P450

1. Glutathione S-transferase, EC 2.5.1.18
   GSH + R-CN <-> H+ + HCN + R-S-Glutathione  (cytosol)
Subsystem: Fluorobenzoate degradation

1. acetyl-CoA:demethylphosphinothricin N-acetyltransferase, EC 2.3.1.-, 2.3.1.183
   Acetyl-CoA + Demethylphosphinothricin <-> CoA + N-Adpt  (cytosol)
Subsystem: Phosphonate and phosphinate metabolism

1. S-sulfanylglutathione:oxygen oxidoreductase, EC 1.13.11.18
   H2O + O2 + S-Sulfanylglutathione -> GSH + Sulfite  (cytosol)
Subsystem: sulfide oxidation III (persulfide dioxygenase)

1. 2-dehydro-L-idonate:NADP+ 5-oxidoreductase, EC 1.1.1.274
   NADP + L-Sorbosonate <-> NADPH + H+ + 2,5-diketo-D-gluconate  (cytosol)
Subsystem: ketogluconate metabolism

1. ATP synthase (four protons for one ATP) (periplasm), EC 3.6.3.14, 7.1.2.2
   ADP [cytosol] + Phosphate [cytosol] + 4 H+ [extracellularC] -> H2O [cytosol] + ATP [cytosol] + 3 H+ [cytosol]
Subsystem: ATP biosynthesis

1. 4-Methyl-2-oxopentanoate:NAD+ oxidoreductase, EC 1.2.1.25
   ADP + Phosphate + Isovaleryl-CoA -> ATP + CoA + Isovaleric acid  (cytosol)
Subsystem: L-leucine degradation I